# Taurine and hypotaurine metabolism - Porphyromonas crevioricanis
KEGG pathway pcre00430
Organism: Porphyromonas crevioricanis (Prokaryotes > Bacteria > Bacteroidota > Porphyromonas)
The steps and any description are KEGG's general ones. This genome's genes are matched to them by orthology.
Class: Metabolism > Metabolism of other amino acids

[Phosphate acetyltransferase-acetate kinase pathway, acetyl-CoA => acetate (module M00579, complete in this genome)]
1. Acetyl-CoA <=> Acetyl phosphate. Acetyl-CoA + Orthophosphate <=> CoA + Acetyl phosphate (R00230, EC 2.3.1.8). Catalysed by phosphate acetyltransferase: pta (NCTC12858_01237).
2. Acetyl phosphate <=> Acetate. ATP + Acetate <=> ADP + Acetyl phosphate (R00315, EC 2.7.2.1). Catalysed by acetate kinase: ackA (NCTC12858_01238).

[Modules complete in this genome]
- Phosphate acetyltransferase-acetate kinase pathway, acetyl-CoA => acetate (M00579)
